A KEGG organism pathway
Organism: Prevotella bivia (Prokaryotes > Bacteria > Bacteroidota > Prevotella)
Projected from a reference pathway through KEGG orthologs, so not all of it need apply to this organism.

[Reactions]
Succinate <=> Fumarate. Quinone + Succinate <=> Hydroquinone + Fumarate (R02164, EC 1.3.5.1). Catalysed by succinate dehydrogenase flavoprotein subunit: QP022_02995; succinate dehydrogenase iron-sulfur subunit: QP022_02990; succinate dehydrogenase cytochrome b subunit: QP022_03000.
Pyruvate => Acetyl-CoA. 2 Reduced ferredoxin + Acetyl-CoA + CO2 + 2 H+ <=> 2 Oxidized ferredoxin + Pyruvate + CoA (R01196, EC 1.2.7.1, 1.2.7.11). Catalysed by 2-oxoglutarate/2-oxoacid ferredoxin oxidoreductase subunit alpha: QP022_03410, QP022_05505; 2-oxoglutarate/2-oxoacid ferredoxin oxidoreductase subunit beta: QP022_03405, QP022_05510; pyruvate-ferredoxin/flavodoxin oxidoreductase: nifJ (QP022_08210).
Butanoyl-CoA <=> Butanoylphosphate. Butanoyl-CoA + Orthophosphate <=> CoA + Butanoylphosphate (R01174, EC 2.3.1.19). Catalysed by phosphate butyryltransferase: QP022_05365.
Butanoic acid <=> Butanoylphosphate. ATP + Butanoic acid <=> ADP + Butanoylphosphate (R01688, EC 2.7.2.7). Catalysed by butyrate kinase: buk (QP022_05360).
Glutaconyl-1-CoA => Crotonoyl-CoA. Glutaconyl-1-CoA <=> Crotonoyl-CoA + CO2 (R03028, EC 1.3.8.6, 7.2.4.5). Catalysed by glutaconyl-CoA/methylmalonyl-CoA decarboxylase subunit gamma: QP022_06135.

This pathway is Butanoate metabolism - Prevotella bivia.
KEGG pathway pbiv00650
Class: Metabolism > Carbohydrate metabolism
